A KEGG organism pathway
Organism: Deinococcus wulumuqiensis (Prokaryotes > Bacteria > Deinococcota > Deinococcus)
Projected from a reference pathway through KEGG orthologs, so not all of it need apply to this organism.

[Interactions and regulation (reference wiring, genes placed by orthology)]
- Key: -> activation, -| inhibition, => induced expression, =| repressed expression, --- binding, -+- dissociation, ..> indirect effect, -/- lost interaction, ... state change.
- beta-Lactam antibiotics -| DVJ83_02040 [ftsI]; the complex of DVJ83_07635 [acrB] + DVJ83_07640 [acrA]

[Genes]
- DVJ83_04020: beta-N-acetylhexosaminidase [K01207; EC 3.2.1.52]
- DVJ83_07640: efflux RND transporter periplasmic adaptor subunit [K03585]
- DVJ83_07635: AcrB/AcrD/AcrF family protein [K18138]
- DVJ83_02040: penicillin-binding protein 2 [K03587; EC 3.4.16.4]

Name of this pathway: beta-Lactam resistance - Deinococcus wulumuqiensis
KEGG pathway dwu01501
Class: Human Diseases > Drug resistance: antimicrobial
